Pathway: Cobalamin transport and metabolism - Cotesia glomerata
KEGG pathway cglo04980
Organism: Cotesia glomerata (Eukaryotes > Animals > Insects > Hymenoptera)
The steps and any description are KEGG's general ones. This genome's genes are matched to them by orthology.
Only part of this genome's gene assignments is listed here.
Class: Organismal Systems > Digestive system

## Interactions and regulation (reference wiring, genes placed by orthology)
123267295 [ZNF143_76] binds Hcf.
123265258 [MMAB] activates Cob(II)alamin by binding.
Cob(II)alamin binds 123267768 [MMADHC].
Cob(II)alamin activates 123267768 [MMADHC] by binding.
123267768 [MMADHC] changes state to Cob(II)alamin.

## Genes
123265258: cob(I)alamin adenosyltransferase [K00798; EC 2.5.1.17]
Prx2 (123264272): peroxiredoxin 1 [K13279; EC 1.11.1.24]
Hcf (123268976): host cell factor 1 [K14966]
123267295: zinc finger protein 143/76 [K20828]
123267768: cobalamin trafficking protein CblD [K26006]
